A KEGG organism pathway
Organism: Serratia sarumanii (Prokaryotes > Bacteria > Enterobacteria > Serratia)
The steps and any description are KEGG's general ones. This genome's genes are matched to them by orthology.
Only part of this genome's gene assignments is listed here.

[Reaction sequence 1]
1) L-Aspartate => 4-Phospho-L-aspartate. ATP + L-Aspartate <=> ADP + 4-Phospho-L-aspartate (R00480, EC 2.7.2.4). Catalysed by aspartate kinase: lysC (SSARUM_004342); bifunctional aspartokinase / homoserine dehydrogenase 1: thrA (SSARUM_000617); bifunctional aspartokinase / homoserine dehydrogenase 2: SSARUM_004645.
2) 4-Phospho-L-aspartate => L-Aspartate 4-semialdehyde. L-Aspartate 4-semialdehyde + Orthophosphate + NADP+ <=> 4-Phospho-L-aspartate + NADPH + H+ (R02291, EC 1.2.1.11). Catalysed by aspartate-semialdehyde dehydrogenase: asd (SSARUM_004514).
3) L-Aspartate 4-semialdehyde => (2S,4S)-4-Hydroxy-2,3,4,5-tetrahydrodipicolinate. L-Aspartate 4-semialdehyde + Pyruvate <=> (2S,4S)-4-Hydroxy-2,3,4,5-tetrahydrodipicolinate + H2O (R10147, EC 4.3.3.7). Catalysed by 4-hydroxy-tetrahydrodipicolinate synthase: dapA (SSARUM_002150), SSARUM_002425, dapA (SSARUM_003486).
4) (2S,4S)-4-Hydroxy-2,3,4,5-tetrahydrodipicolinate => 2,3,4,5-Tetrahydrodipicolinate. 2,3,4,5-Tetrahydrodipicolinate + NAD+ + H2O <=> (2S,4S)-4-Hydroxy-2,3,4,5-tetrahydrodipicolinate + NADH + H+ (R04198, EC 1.17.1.8). Catalysed by 4-hydroxy-tetrahydrodipicolinate reductase: dapB (SSARUM_000640). Alternatively: 2,3,4,5-Tetrahydrodipicolinate + NADP+ + H2O <=> (2S,4S)-4-Hydroxy-2,3,4,5-tetrahydrodipicolinate + NADPH + H+ (R04199, EC 1.17.1.8). Catalysed by 4-hydroxy-tetrahydrodipicolinate reductase: dapB.
5) 2,3,4,5-Tetrahydrodipicolinate => N-Succinyl-2-L-amino-6-oxoheptanedioate. Succinyl-CoA + 2,3,4,5-Tetrahydrodipicolinate + H2O <=> CoA + N-Succinyl-2-L-amino-6-oxoheptanedioate (R04365, EC 2.3.1.117). Catalysed by 2,3,4,5-tetrahydropyridine-2,6-dicarboxylate N-succinyltransferase: dapD (SSARUM_003775).
6) N-Succinyl-2-L-amino-6-oxoheptanedioate <=> N-Succinyl-LL-2,6-diaminoheptanedioate. N-Succinyl-LL-2,6-diaminoheptanedioate + 2-Oxoglutarate <=> N-Succinyl-2-L-amino-6-oxoheptanedioate + L-Glutamate (R04475, EC 2.6.1.17). Catalysed by acetylornithine/N-succinyldiaminopimelate aminotransferase: SSARUM_004443.
7) N-Succinyl-LL-2,6-diaminoheptanedioate => LL-2,6-Diaminoheptanedioate. N-Succinyl-LL-2,6-diaminoheptanedioate + H2O <=> Succinate + LL-2,6-Diaminoheptanedioate (R02734, EC 3.5.1.18). Catalysed by succinyl-diaminopimelate desuccinylase: dapE (SSARUM_003478).
8) LL-2,6-Diaminoheptanedioate <=> meso-2,6-Diaminoheptanedioate (R02735, EC 5.1.1.7). Catalysed by diaminopimelate epimerase: dapF (SSARUM_000146), dapF (SSARUM_001326).
9) meso-2,6-Diaminoheptanedioate => L-Lysine. meso-2,6-Diaminoheptanedioate <=> L-Lysine + CO2 (R00451, EC 4.1.1.20). Catalysed by diaminopimelate decarboxylase: lysA (SSARUM_003822).

[Further reactions]
meso-2,6-Diaminoheptanedioate => UDP-N-acetylmuramoyl-L-alanyl-gamma-D-glutamyl-meso-2,6-diaminopimelate. ATP + UDP-N-acetylmuramoyl-L-alanyl-D-glutamate + meso-2,6-Diaminoheptanedioate <=> ADP + Orthophosphate + UDP-N-acetylmuramoyl-L-alanyl-gamma-D-glutamyl-meso-2,6-diaminopimelate (R02788, EC 6.3.2.13). Catalysed by UDP-N-acetylmuramoyl-L-alanyl-D-glutamate--2,6-diaminopimelate ligase: murE (SSARUM_000685).
UDP-N-acetylmuramoyl-L-alanyl-gamma-D-glutamyl-meso-2,6-diaminopimelate => UDP-N-acetylmuramoyl-L-alanyl-D-glutamyl-6-carboxy-L-lysyl-D-alanyl-D-alanine. ATP + UDP-N-acetylmuramoyl-L-alanyl-gamma-D-glutamyl-meso-2,6-diaminopimelate + D-Alanyl-D-alanine <=> ADP + Orthophosphate + UDP-N-acetylmuramoyl-L-alanyl-D-glutamyl-6-carboxy-L-lysyl-D-alanyl-D-alanine (R04617, EC 6.3.2.10). Catalysed by UDP-N-acetylmuramoyl-tripeptide--D-alanyl-D-alanine ligase: murF (SSARUM_000686).
L-Homoserine <=> L-Aspartate 4-semialdehyde. L-Homoserine + NAD+ <=> L-Aspartate 4-semialdehyde + NADH + H+ (R01773, EC 1.1.1.3). Catalysed by bifunctional aspartokinase / homoserine dehydrogenase 1: thrA; bifunctional aspartokinase / homoserine dehydrogenase 2: SSARUM_004645.
L-Homoserine <=> L-Aspartate 4-semialdehyde. L-Homoserine + NADP+ <=> L-Aspartate 4-semialdehyde + NADPH + H+ (R01775, EC 1.1.1.3). Catalysed by bifunctional aspartokinase / homoserine dehydrogenase 1: thrA; bifunctional aspartokinase / homoserine dehydrogenase 2: SSARUM_004645.

This pathway is Lysine biosynthesis - Serratia sarumanii.
KEGG pathway ssar00300
Class: Metabolism > Amino acid metabolism

[Modules complete in this genome]
Lysine biosynthesis, succinyl-DAP pathway, aspartate => lysine (M00016)
